UDP-N-acetyl-alpha-D-glucosamine biosynthesis in Ruegeria marisrubri

Class: Nucleotide-sugar biosynthesis. Proteins placed by automatic annotation (unreviewed entries).

Sub-pathway: UDP-N-acetyl-alpha-D-glucosamine from N-acetyl-alpha-D-glucosamine 1-phosphate
Step 1 of 1: UDP-N-acetylglucosamine diphosphorylase (EC 2.7.7.23); glucosamine-1-phosphate N-acetyltransferase (EC 2.3.1.157). Genes: glmU (AVO45_09780, A0A0X3TM39)
  N-acetyl-alpha-D-glucosamine 1-phosphate + UTP + H(+) = UDP-N-acetyl-alpha-D-glucosamine + diphosphate [RHEA:13509]
  alpha-D-glucosamine 1-phosphate + acetyl-CoA = N-acetyl-alpha-D-glucosamine 1-phosphate + CoA + H(+) [RHEA:13725]
